Pantothenate/CoA biosynthesis in Polymorphobacter megasporae PAMC 29362

Genome GCF_018982885.2 (Alphaproteobacteria); 7 of 13 orthologous groups present.

- PanB, Ketopantoate hydroxymethyltransferase (COG0413; EC 2.1.2.11): KTC28_RS08930 (WP_216708578.1, 286 aa)
  (6R)-5,10-methylene-5,6,7,8-tetrahydrofolate + 3-methyl-2-oxobutanoate + H2O = 2-dehydropantoate + (6S)-5,6,7,8-tetrahydrofolate
- PanE, Ketopantoate reductase (COG1893; EC 1.1.1.169): KTC28_RS10250 (WP_216708812.1, 303 aa), KTC28_RS13650 (WP_216707689.1, 363 aa)
  (R)-pantoate + NADP(+) = 2-dehydropantoate + NADPH + H(+)
- GadA, Aspartate 1-decarboxylase (COG0076; EC 4.1.1.11): KTC28_RS00595 (WP_216708946.1, 457 aa), KTC28_RS20220 (WP_216710888.1, 591 aa)
  L-aspartate + H(+) = beta-alanine + CO2
- PanC, Pantothenate synthetase (pantoate--beta-alanine ligase, AMP-forming) (COG0414; EC 6.3.2.1): KTC28_RS16485 (WP_216709976.1, 279 aa)
  (R)-pantoate + beta-alanine + ATP = (R)-pantothenate + AMP + diphosphate + H(+)
- CoaBC, Phosphopantothenoylcysteine synthetase (COG0452; EC 4.1.1.36;EC 6.3.2.5): KTC28_RS07920 (WP_216708402.1, 391 aa)
  N-[(R)-4-phosphopantothenoyl]-L-cysteine + H(+) = (R)-4'-phosphopantetheine + CO2; (R)-4'-phosphopantothenate + L-cysteine + CTP = N-[(R)-4-phosphopantothenoyl]-L-cysteine + CMP + diphosphate + H(+)
- CoaD, Phosphopantetheine adenylyltransferase (COG0669; EC 2.7.7.3): KTC28_RS15580 (WP_216708185.1, 148 aa)
  (R)-4'-phosphopantetheine + ATP + H(+) = 3'-dephospho-CoA + diphosphate
- CoaE, Dephospho-CoA kinase (COG0237; EC 2.7.1.24): KTC28_RS04100 (WP_216710274.1, 191 aa)
  3'-dephospho-CoA + ATP = ADP + CoA + H(+)
Not found in this genome: PanD (COG0853), aPPS (COG1701), CoaA (COG1072), PanK (COG5146), PoK (COG1829), CAB4 (COG1019)
